Bradyrhizobium lupini BA2

Carbohydrate-active enzymes of this genome, by CAZy family (locus or protein name [GenBank protein]).
Taxonomy ID: 136996
Lineage: cellular organisms; Bacteria; Pseudomonadati; Pseudomonadota; Alphaproteobacteria; Hyphomicrobiales; Nitrobacteraceae; Bradyrhizobium
Glycoside Hydrolases (GH) in 45 proteins; GlycosylTransferases (GT) in 67 proteins; Polysaccharide Lyases (PL) in 1 proteins; Carbohydrate Esterases (CE) in 7 proteins; Carbohydrate-Binding Modules (CBM) in 8 proteins

GH1 (1): ACFKHW_09025 [XHR41262.1]
GH3 (1): ACFKHW_15885 (NagZ) [XHR42499.1]
GH5 (2): ACFKHW_34980 [XHR39054.1]; ACFKHW_00300 [XHR39695.1]
GH10 (1): ACFKHW_27570 [XHR37814.1]
GH13 (6): ACFKHW_06130 (TreY) [XHR40742.1]; ACFKHW_06155 [XHR40747.1]; ACFKHW_13855 [XHR42138.1]; ACFKHW_34240 [XHR38923.1]; ACFKHW_06150 (TreS) [XHR40746.1]; ACFKHW_34245 [XHR38924.1]
GH15 (1): ACFKHW_06165 [XHR40749.1]
GH16 (4): ACFKHW_01270 [XHR39876.1]; ACFKHW_26835 [XHR37683.1]; ACFKHW_26940 [XHR37702.1]; ACFKHW_26995 (fragment) [XHR37710.1]
GH17 (1): ACFKHW_16325 [XHR42581.1]
GH17+GT2 (1): ACFKHW_16315 [XHR42579.1]
GH23 (9): ACFKHW_12270 [XHR41865.1]; ACFKHW_25040 [XHR37362.1]; ACFKHW_29515 [XHR38095.1]; ACFKHW_14475 [XHR43328.1]; ACFKHW_15800 [XHR42483.1]; ACFKHW_14135 [XHR42189.1]; ACFKHW_39025 [XHR43889.1]; ACFKHW_06720 [XHR40848.1]; ACFKHW_26600 [XHR37652.1]
GH77 (1): ACFKHW_06160 (MalQ) [XHR40748.1]
GH102 (1): ACFKHW_35410 [XHR39132.1]
GH103 (7): ACFKHW_03495 [XHR40282.1]; ACFKHW_26320 [XHR37601.1]; ACFKHW_16010 [XHR42523.1]; ACFKHW_17620 [XHR42811.1]; ACFKHW_06565 [XHR40821.1]; ACFKHW_31210 [XHR38378.1]; ACFKHW_20045 [XHR36486.1]
GH130 (1): ACFKHW_07465 [XHR40983.1]
GH176 (1): ACFKHW_24820 [XHR37324.1]
GH186 (1): ACFKHW_16800 [XHR43350.1]
GHnc (1): ACFKHW_26800 [XHR37678.1]
GT2 (21): ACFKHW_17115 [XHR42723.1]; ACFKHW_02020 [XHR40007.1]; ACFKHW_10045 [XHR41455.1]; ACFKHW_02465 [XHR40092.1]; ACFKHW_16795 (MdoH) [XHR42669.1]; ACFKHW_23090 [XHR37007.1]; ACFKHW_11705 [XHR41766.1]; ACFKHW_28520 (NodC) [XHR37957.1]; ACFKHW_26935 [XHR37701.1]; ACFKHW_26885 [XHR37691.1]; ACFKHW_26260 [XHR37589.1]; ACFKHW_26880 [XHR37690.1]; ACFKHW_27020 [XHR37715.1]; ACFKHW_02255 [XHR40051.1]; ACFKHW_26915 [XHR37697.1]; ACFKHW_13995 [XHR42165.1]; ACFKHW_26900 [XHR37694.1]; ACFKHW_33850 [XHR38855.1]; ACFKHW_26965 (fragment) [XHR37707.1]; ACFKHW_02250 [XHR40050.1]; ACFKHW_10195 [XHR41485.1]
GT4 (17): ACFKHW_06795 [XHR40863.1]; ACFKHW_10030 [XHR41452.1]; ACFKHW_10535 [XHR43291.1]; ACFKHW_24835 [XHR37326.1]; ACFKHW_10410 [XHR41525.1]; ACFKHW_07460 [XHR43270.1]; ACFKHW_21430 [XHR36715.1]; ACFKHW_26945 [XHR37703.1]; ACFKHW_08495 [XHR41166.1]; ACFKHW_21395 (fragment) [XHR43391.1]; ACFKHW_26925 (fragment) [XHR37699.1]; ACFKHW_22220 [XHR36848.1]; ACFKHW_21455 [XHR36719.1]; ACFKHW_17670 [XHR42821.1]; ACFKHW_21375 [XHR36706.1]; ACFKHW_14880 [XHR42325.1]; ACFKHW_26895 [XHR37693.1]
GT5 (2): ACFKHW_07880 (GlgA) [XHR41056.1]; ACFKHW_24695 (GlgA) [XHR37302.1]
GT9 (1): ACFKHW_10415 (WaaF) [XHR41526.1]
GT19 (1): ACFKHW_15470 (LpxB) [XHR42427.1]
GT20 (2): ACFKHW_36940 [XHR39418.1]; ACFKHW_29855 [XHR38154.1]
GT23 (1): ACFKHW_28490 [XHR37951.1]
GT25 (1): ACFKHW_27005 [XHR37712.1]
GT26 (2): ACFKHW_21380 [XHR36707.1]; ACFKHW_02235 [XHR40047.1]
GT28 (1): ACFKHW_07000 (MurG) [XHR43263.1]
GT30 (1): ACFKHW_02525 [XHR40104.1]
GT32 (1): ACFKHW_36155 [XHR39268.1]
GT35 (1): ACFKHW_32865 [XHR43494.1]
GT39 (1): ACFKHW_26465 [XHR37627.1]
GT41 (3): ACFKHW_11820 [XHR41788.1]; ACFKHW_17065 [XHR42714.1]; ACFKHW_17070 [XHR42715.1]
GT51 (2): ACFKHW_34195 [XHR38916.1]; ACFKHW_17980 [XHR42876.1]
GT119 (1): ACFKHW_06995 (FtsW) [XHR40900.1]
GT121 (1): ACFKHW_10430 [XHR41528.1]
GTnc (6): ACFKHW_33830 [XHR38851.1]; ACFKHW_23420 [XHR37069.1]; ACFKHW_25985 [XHR37537.1]; ACFKHW_10440 [XHR41530.1]; ACFKHW_27010 [XHR37713.1]; ACFKHW_10050 [XHR41456.1]
PL1 (1): ACFKHW_28325 [XHR37934.1]
CE4 (6): ACFKHW_35820 [XHR39207.1]; ACFKHW_28525 (NodB) [XHR37958.1]; ACFKHW_13950 [XHR42157.1]; ACFKHW_09105 (PuuE) [XHR41276.1]; ACFKHW_18775 [XHR43022.1]; ACFKHW_13955 [XHR42158.1]
CE11 (1): ACFKHW_07035 (LpxC) [XHR40906.1]
CBM48+GH13 (5): ACFKHW_06145 (GlgB) [XHR40745.1]; ACFKHW_05725 (TreZ) [XHR40672.1]; ACFKHW_06140 (GlgX) [XHR40744.1]; ACFKHW_06135 (TreZ) [XHR40743.1]; ACFKHW_05715 (GlgX) [XHR40670.1]
CBM50 (1): ACFKHW_36800 [XHR39391.1]
CBM50+CBM50 (1): ACFKHW_15940 [XHR42509.1]
CBMnc (1): ACFKHW_23235 [XHR37033.1]